Organism: Carica papaya
Source: MapMan bin assignment (PLAZA 5.0)

Component (1):
Cpa.g.sc26.233

Component (1):
Cpa.g.sc92.52

MapMan bin: RNA processing > RNA modification > thiolation > CTU1-URM1 pathway > CTU1-CTU2 tRNA thiouridylase complex
Identifier: 16.5.5.1.4
Parent bin: RNA processing > RNA modification > thiolation > CTU1-URM1 pathway
Child terms with annotated genes: RNA processing > RNA modification > thiolation > CTU1-URM1 pathway > CTU1-CTU2 tRNA thiouridylase complex > component CTU1 (1); RNA processing > RNA modification > thiolation > CTU1-URM1 pathway > CTU1-CTU2 tRNA thiouridylase complex > component CTU2 (1)
